# Enzyme classification > EC_2 transferases > EC_2.7 transferase transferring phosphorus-containing group

Organism: Manihot esculenta
Source: MapMan bin assignment (MapMan store resource 540)

Genes assigned to this bin (325):
LOC110599623 LOC110599756 LOC110599758 LOC110599791 LOC110600700 LOC110600893 LOC110600910 LOC110601106 LOC110601146 LOC110601365 LOC110601483 LOC110602157 LOC110602203 LOC110603131 LOC110603402 LOC110603765 LOC110603873 LOC110603950 LOC110604408 LOC110604411 LOC110604847 LOC110605040 LOC110605119 LOC110605181 LOC110605833
LOC110605948 LOC110605999 LOC110606176 LOC110606216 LOC110606217 LOC110606229 LOC110606749 LOC110607202 LOC110607375 LOC110608500 LOC110608634 LOC110608743 LOC110608784 LOC110609692 LOC110609763 LOC110609772 LOC110610099 LOC110610118 LOC110610903 LOC110610980 LOC110611082 LOC110611600 LOC110611642 LOC110611790 LOC110612116
LOC110612634 LOC110612683 LOC110612729 LOC110612733 LOC110612875 LOC110613067 LOC110613101 LOC110613112 LOC110613114 LOC110613115 LOC110613185 LOC110613429 LOC110613430 LOC110613597 LOC110613598 LOC110613600 LOC110613623 LOC110613624 LOC110613686 LOC110614208 LOC110614609 LOC110614850 LOC110615666 LOC110615715 LOC110615776
LOC110616111 LOC110616112 LOC110616168 LOC110616200 LOC110616211 LOC110616540 LOC110617244 LOC110617295 LOC110617350 LOC110617351 LOC110617792 LOC110618572 LOC110618657 LOC110618780 LOC110618803 LOC110618814 LOC110618826 LOC110618918 LOC110618993 LOC110619098 LOC110619106 LOC110619107 LOC110619194 LOC110619480 LOC110619644
LOC110619646 LOC110619707 LOC110619731 LOC110619975 LOC110620598 LOC110621056 LOC110621086 LOC110621376 LOC110621465 LOC110621522 LOC110621776 LOC110622003 LOC110622134 LOC110622183 LOC110622378 LOC110622394 LOC110622546 LOC110622772 LOC110622897 LOC110622960 LOC110623094 LOC110623116 LOC110623156 LOC110623275 LOC110623341
LOC110623868 LOC110623966 LOC110623988 LOC110623998 LOC110624027 LOC110624028 LOC110624030 LOC110624045 LOC110624216 LOC110624259 LOC110624291 LOC110624496 LOC110624546 LOC110624704 LOC110625021 LOC110625080 LOC110625190 LOC110625248 LOC110625457 LOC110625459 LOC110625470 LOC110625558 LOC110625667 LOC110625782 LOC110625886
LOC110625888 LOC110625918 LOC110625934 LOC110626023 LOC110626140 LOC110626160 LOC110626209 LOC110626213 LOC110626232 LOC110626240 LOC110626251 LOC110626283 LOC110626327 LOC110626359 LOC110626606 LOC110626696 LOC110626699 LOC110626705 LOC110626794 LOC110626796 LOC110626864 LOC110626865 LOC110627108 LOC110627132 LOC110627168
LOC110627288 LOC110627301 LOC110628025 LOC110629498 LOC110629624 LOC110630714 LOC110630723 LOC110631112 LOC110631188 LOC110631259 LOC110631294 LOC110631314 LOC110631315 LOC122722116 LOC122723490 LOC122724796 LOC122724838 LOC122725034 manes.01g019000 manes.01g044900 manes.01g085500 manes.01g184400 manes.01g188400 manes.01g273800 manes.02g004300
manes.02g083100 manes.02g155700 manes.02g177300 manes.02g177400 manes.02g210400 manes.03g118700 manes.03g120300 manes.03g179900 manes.04g044800 manes.04g045000 manes.04g045500 manes.04g045700 manes.04g046800 manes.04g046900 manes.04g126000 manes.04g126100 manes.04g126400 manes.04g126800 manes.04g127200 manes.04g127300 manes.04g127500 manes.04g127600 manes.04g127700 manes.04g128000 manes.04g128100
manes.04g128200 manes.04g128300 manes.05g097800 manes.05g166300 manes.06g003900 manes.06g053500 manes.07g066000 manes.07g066100 manes.07g070500 manes.07g071900 manes.07g078300 manes.07g078400 manes.07g083400 manes.08g092500 manes.09g041700 manes.09g081500 manes.09g081600 manes.09g187400 manes.10g083000 manes.10g096500 manes.10g096600 manes.10g097100 manes.10g111900 manes.10g112600 manes.10g113700
manes.10g114900 manes.10g128800 manes.11g029800 manes.11g031100 manes.11g039100 manes.11g039400 manes.11g039900 manes.11g040300 manes.11g040800 manes.11g041400 manes.11g041500 manes.11g041700 manes.11g042100 manes.11g042300 manes.11g043200 manes.11g043300 manes.11g043700 manes.11g043800 manes.11g045300 manes.11g117900 manes.11g118000 manes.11g119200 manes.11g121100 manes.12g036300 manes.12g036800
manes.12g036900 manes.12g037000 manes.12g037400 manes.12g110200 manes.12g130100 manes.12g154900 manes.12g155000 manes.14g106200 manes.15g058000 manes.15g087100 manes.16g014400 manes.16g015100 manes.16g017600 manes.16g018100 manes.16g018400 manes.16g109100 manes.16g135000 manes.17g000200 manes.17g060200 manes.17g060300 manes.18g019600 manes.18g103300 manes.18g105600 manes.18g105700 manes.18g113700
manes.18g113800 manes.18g113900 manes.18g114100 manes.18g114200 manes.18g114300 manes.18g125300 manes.18g127500 manes.18g144900 manes.s017900 manes.s040400 manes.s040500 manes.s047500 manes.s048200 manes.s053100 manes.s070500 manes.s074200 manes.s078300 manes.s078400 manes.s086700 manes.s093900 manes.s099800 manes.s099900 manes.s103500 manes.s112100 manes.s113400

Identifier: 50.2.7
Parent bin: Enzyme classification > EC_2 transferases
